GMP biosynthesis in Trematosphaeria pertusa

Class: Purine metabolism. Proteins placed by automatic annotation (unreviewed entries).

Sub-pathway: GMP from XMP (L-Gln route)
Step 1 of 1: GMP synthase (glutamine-hydrolyzing) (EC 6.3.5.2). Genes: BU26DRAFT_484667 (A0A6A6IIB9)
  XMP + L-glutamine + ATP + H2O = GMP + L-glutamate + AMP + diphosphate + 2 H(+) [RHEA:11680]
